# Protein homeostasis > proteolysis > aspartic-type peptidase activities

Organism: Brachypodium distachyon
Source: MapMan bin assignment (PLAZA 5.0)

Protein homeostasis > proteolysis > aspartic-type peptidase activities > A1-class protease (Pepsin) (87):
- LOC100842338 (aspartic proteinase)
- LOC100839392 (phytepsin)
- LOC100825340 (aspartyl protease family protein At5g10770)
- LOC100839510 (aspartic proteinase)
- Bradi2g24998
- LOC100846317 (aspartic proteinase-like protein 1)
- LOC100840060 (aspartic proteinase nepenthesin-2)
- LOC100838057 (aspartyl protease family protein 2)
- LOC100831032 (aspartic proteinase NANA, chloroplast)
- LOC100822007 (aspartyl protease AED1)
- LOC100827880 (aspartyl protease family protein 2)
- LOC100840805 (aspartyl protease family protein At5g10770)
- LOC100837769 (protein ASPARTIC PROTEASE IN GUARD CELL 1)
- LOC100839757 (aspartic proteinase nepenthesin-1)
- LOC100836642 (aspartyl protease family protein 2)
- LOC100843728 (aspartyl protease family protein At5g10770)
- LOC100841143 (aspartic proteinase nepenthesin-1)
- LOC100844963 (aspartyl protease family protein At5g10770)
- Bradi2g60222
- LOC100820857 (probable aspartyl protease At4g16563)
- LOC100844330 (aspartyl protease family protein At5g10770)
- LOC100843757 (aspartic proteinase NANA, chloroplast)
- LOC100823675 (aspartyl protease 25)
- LOC100832341 (aspartyl protease family protein At5g10770)
- LOC100827218 (aspartic proteinase Asp1)
- LOC100824678 (aspartic proteinase PCS1)
- LOC100840837 (aspartic proteinase nepenthesin-1)
- LOC100834469 (aspartic proteinase-like protein 2)
- LOC100846829 (aspartyl protease family protein At5g10770)
- LOC104583891 (aspartic proteinase nepenthesin-1)
- LOC100843574 (aspartic proteinase-like protein 2)
- Bradi1g43820
- LOC100831027 (aspartic proteinase NANA, chloroplast)
- LOC100822313 (protein ASPARTIC PROTEASE IN GUARD CELL 2)
- LOC106866013 (aspartic proteinase CDR1)
- LOC100846762 (aspartic proteinase nepenthesin-1)
- LOC100841902 (aspartyl protease family protein At5g10770)
- LOC100830764 (aspartyl protease family protein At5g10770)
- Bradi3g56700
- Bradi4g43190
- LOC100828547 (aspartyl protease family protein 1)
- LOC100828368 (aspartic proteinase nepenthesin-1)
- LOC100825051 (aspartyl protease family protein At5g10770)
- Bradi4g23033
- LOC100843262 (basic 7S globulin)
- LOC100823245 (aspartic proteinase CDR1)
- LOC100839611 (aspartyl protease APCB1)
- LOC100823341 (protein ASPARTIC PROTEASE IN GUARD CELL 2)
- LOC100840539 (aspartic proteinase nepenthesin-1)
- LOC100844468 (aspartic proteinase oryzasin-1)
- LOC100832611 (aspartic proteinase PCS1)
- LOC100824171 (aspartic proteinase CDR1-like)
- LOC100835942 (aspartic proteinase-like protein 2)
- LOC100844638 (probable aspartyl protease At4g16563)
- LOC100843267 (aspartyl protease family protein At5g10770)
- LOC100843731 (aspartyl protease family protein At5g10770)
- LOC100841142 (aspartyl protease family protein 2)
- Bradi1g01450
- LOC100832653 (aspartyl protease family protein At5g10770)
- LOC100841797 (aspartyl protease family protein At5g10770)
- LOC100838654 (protein ASPARTIC PROTEASE IN GUARD CELL 1)
- LOC100842623 (aspartyl protease family protein 1)
- Bradi4g23654
- LOC100833642 (aspartyl protease 37)
- LOC100835865 (aspartic proteinase-like protein 2)
- LOC100827449 (aspartic proteinase-like protein 2)
- LOC100831413 (aspartyl protease family protein At5g10770)
- Bradi1g75692
- LOC100833752 (aspartic proteinase nepenthesin-2)
- LOC100828431 (aspartic proteinase Asp1)
- Bradi1g01465
- LOC100845063 (aspartic proteinase-like protein 2)
- LOC104584468 (aspartic proteinase nepenthesin-1)
- LOC104583008 (basic 7S globulin)
- LOC100843119 (aspartyl protease family protein At5g10770)
- LOC100834702 (probable aspartyl protease At4g16563)
- LOC100835401 (basic 7S globulin)
- LOC100830377 (aspartic proteinase nepenthesin-1)
- LOC100825759 (aspartyl protease 25)
- LOC100837784 (basic 7S globulin)
- LOC100836733 (aspartic proteinase nepenthesin-1)
- LOC100837545 (aspartic proteinase nepenthesin-1)
- LOC100820892 (basic 7S globulin 2)
- Bradi1g18293
- LOC100838949 (aspartyl protease family protein 1)
- LOC100821194 (aspartic proteinase oryzasin-1)
- LOC100827018 (aspartyl protease AED3)

Identifier: 19.4.3
Parent bin: Protein homeostasis > proteolysis
Child terms with annotated genes: Protein homeostasis > proteolysis > aspartic-type peptidase activities > A1-class protease (Pepsin) (87)
